Peptidoglycan biosynthesis - Weissella hellenica
KEGG pathway whe00550
Organism: Weissella hellenica (Prokaryotes > Bacteria > Bacilli > Weissella)
Derived from the reference map by orthology, which does not show that the pathway is active here.
Class: Metabolism > Glycan biosynthesis and metabolism

Peptidoglycan is a macromolecule made of long aminosugar strands cross-linked by short peptides. It forms the cell wall in bacteria surrounding the cytoplasmic membrane. The glycan strands are typically comprised of repeating N-acetylglucosamine (GlcNAc) and N-acetylmuramic acid (MurNAc) disaccharides. Each MurNAc is linked to a peptide of three to five amino acid residues. Disaccharide subunits are first assembled on the cytoplasmic side of the bacterial membrane on a polyisoprenoid anchor (lipid I and II). Polymerization of disaccharide subunits by transglycosylases and cross-linking of glycan strands by transpeptidases occur on the other side of the membrane. Bacterial cell wall biosynthesis inhibitors form a major class of antibiotics.

[Reactions]
UDP-N-acetyl-alpha-D-glucosamine => UDP-N-acetyl-3-(1-carboxyvinyl)-D-glucosamine. Phosphoenolpyruvate + UDP-N-acetyl-alpha-D-glucosamine <=> UDP-N-acetyl-3-(1-carboxyvinyl)-D-glucosamine + Orthophosphate (R00660, EC 2.5.1.7). Catalysed by UDP-N-acetylglucosamine 1-carboxyvinyltransferase: EFA59_01355.
UDP-N-acetyl-3-(1-carboxyvinyl)-D-glucosamine => UDP-N-acetylmuramate. UDP-N-acetylmuramate + NAD+ <=> UDP-N-acetyl-3-(1-carboxyvinyl)-D-glucosamine + NADH + H+ (R03191, EC 1.3.1.98). Catalysed by UDP-N-acetylmuramate dehydrogenase: murB (EFA59_02340).
UDP-N-acetylmuramate => UDP-N-acetylmuramoyl-L-alanine. ATP + UDP-N-acetylmuramate + L-Alanine <=> ADP + Orthophosphate + UDP-N-acetylmuramoyl-L-alanine (R03193, EC 6.3.2.8). Catalysed by UDP-N-acetylmuramate--alanine ligase: EFA59_04770.
UDP-N-acetylmuramoyl-L-alanine => UDP-N-acetylmuramoyl-L-alanyl-D-glutamate. ATP + UDP-N-acetylmuramoyl-L-alanine + D-Glutamate <=> ADP + Orthophosphate + UDP-N-acetylmuramoyl-L-alanyl-D-glutamate (R02783, EC 6.3.2.9). Catalysed by UDP-N-acetylmuramoylalanine--D-glutamate ligase: EFA59_06390.
UDP-N-acetylmuramoyl-L-alanyl-gamma-D-glutamyl-L-lysine + D-Alanyl-D-alanine => UDPMurNAc(oyl-L-Ala-D-gamma-Glu-L-Lys-D-Ala-D-Ala). ATP + UDP-N-acetylmuramoyl-L-alanyl-gamma-D-glutamyl-L-lysine + D-Alanyl-D-alanine <=> ADP + Orthophosphate + UDPMurNAc(oyl-L-Ala-D-gamma-Glu-L-Lys-D-Ala-D-Ala) (R04573, EC 6.3.2.10). Catalysed by UDP-N-acetylmuramoyl-tripeptide--D-alanyl-D-alanine ligase: murF (EFA59_01655).
UDPMurNAc(oyl-L-Ala-D-gamma-Glu-L-Lys-D-Ala-D-Ala) + di-trans,poly-cis-Undecaprenyl phosphate => MurAc(oyl-L-Ala-D-gamma-Glu-L-Lys-D-Ala-D-Ala)-diphospho-undecaprenol. UDPMurNAc(oyl-L-Ala-D-gamma-Glu-L-Lys-D-Ala-D-Ala) + di-trans,poly-cis-Undecaprenyl phosphate <=> UMP + MurAc(oyl-L-Ala-D-gamma-Glu-L-Lys-D-Ala-D-Ala)-diphospho-undecaprenol (R05629, EC 2.7.8.13). Catalysed by phospho-N-acetylmuramoyl-pentapeptide-transferase: EFA59_06395.
MurAc(oyl-L-Ala-D-gamma-Glu-L-Lys-D-Ala-D-Ala)-diphospho-undecaprenol => Undecaprenyl-diphospho-N-acetylmuramoyl-(N-acetylglucosamine)-L-alanyl-gamma-D-glutamyl-L-lysyl-D-alanyl-D-alanine. MurAc(oyl-L-Ala-D-gamma-Glu-L-Lys-D-Ala-D-Ala)-diphospho-undecaprenol + UDP-N-acetyl-alpha-D-glucosamine <=> Undecaprenyl-diphospho-N-acetylmuramoyl-(N-acetylglucosamine)-L-alanyl-gamma-D-glutamyl-L-lysyl-D-alanyl-D-alanine + UDP (R05662, EC 2.4.1.227). Catalysed by UDP-N-acetylglucosamine--N-acetylmuramyl-(pentapeptide) pyrophosphoryl-undecaprenol N-acetylglucosamine transferase: murG (EFA59_06385).
Undecaprenyl-diphospho-N-acetylmuramoyl-(N-acetylglucosamine)-L-alanyl-gamma-D-glutamyl-L-lysyl-D-alanyl-D-alanine => Undecaprenyl-diphospho-N-acetylmuramoyl-(N-acetylglucosamine)-L-alanyl-D-isoglutaminyl-L-lysyl-D-alanyl-D-alanine. ATP + Undecaprenyl-diphospho-N-acetylmuramoyl-(N-acetylglucosamine)-L-alanyl-gamma-D-glutamyl-L-lysyl-D-alanyl-D-alanine + Ammonia <=> ADP + Orthophosphate + Undecaprenyl-diphospho-N-acetylmuramoyl-(N-acetylglucosamine)-L-alanyl-D-isoglutaminyl-L-lysyl-D-alanyl-D-alanine (R05030, EC 6.3.5.13). Catalysed by lipid II isoglutaminyl synthase (glutamine-hydrolysing): EFA59_08215; lipid II isoglutaminyl synthase (glutamine-hydrolysing): EFA59_08220.
Undecaprenyl-diphospho-N-acetylmuramoyl-(N-acetylglucosamine)-L-alanyl-gamma-D-glutamyl-L-lysyl-D-alanyl-D-alanine => Undecaprenyl-diphospho-N-acetylmuramoyl-(N-acetylglucosamine)-L-alanyl-gamma-D-glutamyl-L-lysyl-(L-alanyl)-D-alanyl-D-alanine. L-Alanyl-tRNA + Undecaprenyl-diphospho-N-acetylmuramoyl-(N-acetylglucosamine)-L-alanyl-gamma-D-glutamyl-L-lysyl-D-alanyl-D-alanine <=> tRNA(Ala) + Undecaprenyl-diphospho-N-acetylmuramoyl-(N-acetylglucosamine)-L-alanyl-gamma-D-glutamyl-L-lysyl-(L-alanyl)-D-alanyl-D-alanine (R08779, EC 2.3.2.10). Catalysed by serine/alanine adding enzyme: EFA59_07215.
Undecaprenyl-diphospho-N-acetylmuramoyl-(N-acetylglucosamine)-L-alanyl-gamma-D-glutamyl-L-lysyl-(L-alanyl)-D-alanyl-D-alanine => Undecaprenyl-diphospho-N-acetylmuramoyl-(N-acetylglucosamine)-L-alanyl-gamma-D-glutamyl-L-lysyl-(L-alanyl-L-alanyl)-D-alanyl-D-alanine. L-Alanyl-tRNA + Undecaprenyl-diphospho-N-acetylmuramoyl-(N-acetylglucosamine)-L-alanyl-gamma-D-glutamyl-L-lysyl-(L-alanyl)-D-alanyl-D-alanine <=> tRNA(Ala) + Undecaprenyl-diphospho-N-acetylmuramoyl-(N-acetylglucosamine)-L-alanyl-gamma-D-glutamyl-L-lysyl-(L-alanyl-L-alanyl)-D-alanyl-D-alanine (R08780, EC 2.3.2.-). Catalysed by alanine adding enzyme: EFA59_01170, EFA59_05000.
UDP-N-acetylmuramoyl-L-alanyl-D-glutamate => UDP-N-acetylmuramoyl-L-alanyl-gamma-D-glutamyl-meso-2,6-diaminopimelate. ATP + UDP-N-acetylmuramoyl-L-alanyl-D-glutamate + meso-2,6-Diaminoheptanedioate <=> ADP + Orthophosphate + UDP-N-acetylmuramoyl-L-alanyl-gamma-D-glutamyl-meso-2,6-diaminopimelate (R02788, EC 6.3.2.13). Catalysed by UDP-N-acetylmuramoyl-L-alanyl-D-glutamate--2,6-diaminopimelate ligase: EFA59_03320.
UDP-N-acetylmuramoyl-L-alanyl-gamma-D-glutamyl-meso-2,6-diaminopimelate + D-Alanyl-D-alanine => UDP-N-acetylmuramoyl-L-alanyl-D-glutamyl-6-carboxy-L-lysyl-D-alanyl-D-alanine. ATP + UDP-N-acetylmuramoyl-L-alanyl-gamma-D-glutamyl-meso-2,6-diaminopimelate + D-Alanyl-D-alanine <=> ADP + Orthophosphate + UDP-N-acetylmuramoyl-L-alanyl-D-glutamyl-6-carboxy-L-lysyl-D-alanyl-D-alanine (R04617, EC 6.3.2.10). Catalysed by UDP-N-acetylmuramoyl-tripeptide--D-alanyl-D-alanine ligase: murF.
UDP-N-acetylmuramoyl-L-alanyl-D-glutamyl-6-carboxy-L-lysyl-D-alanyl-D-alanine + di-trans,poly-cis-Undecaprenyl phosphate => Undecaprenyl-diphospho-N-acetylmuramoyl-L-alanyl-D-glutamyl-meso-2,6-diaminopimeloyl-D-alanyl-D-alanine. UDP-N-acetylmuramoyl-L-alanyl-D-glutamyl-6-carboxy-L-lysyl-D-alanyl-D-alanine + di-trans,poly-cis-Undecaprenyl phosphate <=> UMP + Undecaprenyl-diphospho-N-acetylmuramoyl-L-alanyl-D-glutamyl-meso-2,6-diaminopimeloyl-D-alanyl-D-alanine (R05630, EC 2.7.8.13). Catalysed by phospho-N-acetylmuramoyl-pentapeptide-transferase: EFA59_06395.
Undecaprenyl-diphospho-N-acetylmuramoyl-L-alanyl-D-glutamyl-meso-2,6-diaminopimeloyl-D-alanyl-D-alanine => Undecaprenyl-diphospho-N-acetylmuramoyl-(N-acetylglucosamine)-L-alanyl-D-glutamyl-meso-2,6-diaminopimeloyl-D-alanyl-D-alanine. Undecaprenyl-diphospho-N-acetylmuramoyl-L-alanyl-D-glutamyl-meso-2,6-diaminopimeloyl-D-alanyl-D-alanine + UDP-N-acetyl-alpha-D-glucosamine <=> Undecaprenyl-diphospho-N-acetylmuramoyl-(N-acetylglucosamine)-L-alanyl-D-glutamyl-meso-2,6-diaminopimeloyl-D-alanyl-D-alanine + UDP (R05032, EC 2.4.1.227). Catalysed by UDP-N-acetylglucosamine--N-acetylmuramyl-(pentapeptide) pyrophosphoryl-undecaprenol N-acetylglucosamine transferase: murG.
UDP-N-acetyl-3-(1-carboxyvinyl)-D-glucosamine => UDP-N-acetylmuramate. UDP-N-acetylmuramate + NADP+ <=> UDP-N-acetyl-3-(1-carboxyvinyl)-D-glucosamine + NADPH + H+ (R03192, EC 1.3.1.98). Catalysed by UDP-N-acetylmuramate dehydrogenase: murB.
D-Alanine <=> D-Alanyl-D-alanine. ATP + 2 D-Alanine <=> ADP + Orthophosphate + D-Alanyl-D-alanine (R01150, EC 6.3.2.4). Catalysed by D-alanine-D-alanine ligase: EFA59_06880.
di-trans,poly-cis-Undecaprenol => di-trans,poly-cis-Undecaprenyl phosphate. ATP + di-trans,poly-cis-Undecaprenol <=> ADP + di-trans,poly-cis-Undecaprenyl phosphate (R05626, EC 2.7.1.66). Catalysed by undecaprenol kinase: EFA59_05720.
trans,trans-Farnesyl diphosphate => di-trans,poly-cis-Undecaprenyl diphosphate. trans,trans-Farnesyl diphosphate + 8 Isopentenyl diphosphate <=> di-trans,poly-cis-Undecaprenyl diphosphate + 8 Diphosphate (R06447, EC 2.5.1.31). Catalysed by undecaprenyl diphosphate synthase: EFA59_01760.

[Other genes on the map]
EFA59_04550: PBP1A family penicillin-binding protein [K05366; EC 2.4.99.28, 3.4.16.4]
EFA59_03340: PBP1A family penicillin-binding protein [K12555; EC 2.4.99.28, 3.4.16.4]
EFA59_05170: FtsW/RodA/SpoVE family cell cycle protein [K03588; EC 2.4.99.28]
EFA59_01670: rod shape-determining protein RodA [K05837; EC 2.4.99.28]
EFA59_06400: penicillin-binding protein [K08724]
EFA59_07155: penicillin-binding protein 2 [K21465]

[Compounds on the reference map, across all species]
UDP-N-acetyl-alpha-D-glucosamine; D-Alanine; trans,trans-Farnesyl diphosphate; UDP-N-acetylmuramoyl-L-alanyl-D-glutamate; D-Alanyl-D-alanine; UDP-N-acetylmuramate; UDP-N-acetylmuramoyl-L-alanine; di-trans,poly-cis-Undecaprenyl diphosphate; UDP-N-acetyl-3-(1-carboxyvinyl)-D-glucosamine; UDPMurNAc(oyl-L-Ala-D-gamma-Glu-L-Lys-D-Ala-D-Ala); MurAc(oyl-L-Ala-D-gamma-Glu-L-Lys-D-Ala-D-Ala)-diphospho-undecaprenol; UDP-N-acetylmuramoyl-L-alanyl-gamma-D-glutamyl-meso-2,6-diaminopimelate; UDP-N-acetylmuramoyl-L-alanyl-D-glutamyl-6-carboxy-L-lysyl-D-alanyl-D-alanine; UDP-N-acetylmuramoyl-L-alanyl-gamma-D-glutamyl-L-lysine; Undecaprenyl-diphospho-N-acetylmuramoyl-(N-acetylglucosamine)-L-alanyl-gamma-D-glutamyl-L-lysyl-D-alanyl-D-alanine; Undecaprenyl-diphospho-N-acetylmuramoyl-(N-acetylglucosamine)-L-alanyl-D-isoglutaminyl-L-lysyl-D-alanyl-D-alanine; Undecaprenyl-diphospho-N-acetylmuramoyl-(N-acetylglucosamine)-L-alanyl-D-isoglutaminyl-L-lysyl-(glycyl)5-D-alanyl-D-alanine; Crosslinked peptidoglycan; Undecaprenyl-diphospho-N-acetylmuramoyl-L-alanyl-D-glutamyl-meso-2,6-diaminopimeloyl-D-alanyl-D-alanine; Undecaprenyl-diphospho-N-acetylmuramoyl-(N-acetylglucosamine)-L-alanyl-D-glutamyl-meso-2,6-diaminopimeloyl-D-alanyl-D-alanine; Undecaprenyl-diphospho-N-acetylmuramoyl-(N-acetylglucosamine)-L-alanyl-D-isoglutaminyl-L-lysyl-(glycyl)-D-alanyl-D-alanine; Undecaprenyl-diphospho-N-acetylmuramoyl-(N-acetylglucosamine)-L-alanyl-D-isoglutaminyl-L-lysyl-(glycyl)3-D-alanyl-D-alanine; Undecaprenyl-diphospho-N-acetylmuramoyl-(N-acetylglucosamine)-L-alanyl-gamma-D-glutamyl-L-lysyl-(L-alanyl-L-alanyl)-D-alanyl-D-alanine; Undecaprenyl-diphospho-N-acetylmuramoyl-(N-acetylglucosamine)-L-alanyl-gamma-D-glutamyl-L-lysyl-(L-alanyl)-D-alanyl-D-alanine; di-trans,poly-cis-Undecaprenyl phosphate; di-trans,poly-cis-Undecaprenol; UDP-N-acetyl-alpha-D-muramoyl-L-alanyl-L-glutamate

[Related pathways]
D-Amino acid metabolism; Amino sugar and nucleotide sugar metabolism; Terpenoid backbone biosynthesis
